Organism: Bhargavaea cecembensis DSE10. Proteins placed by automatic annotation (unreviewed entries).

Sub-pathway: 5-aminolevulinate from L-glutamyl-tRNA(Glu)
Step 1 of 2: glutamyl-tRNA reductase (EC 1.2.1.70). Genes: hemA (C772_02855, M7N9A5)
  (S)-4-amino-5-oxopentanoate + tRNA(Glu) + NADP(+) = L-glutamyl-tRNA(Glu) + NADPH + H(+) [RHEA:12344]
Step 2 of 2: glutamate-1-semialdehyde 2,1-aminomutase (EC 5.4.3.8). Genes: hemL (C772_02860, M7N9B2), hemL1 (C772_02603, M7NV01)
  (S)-4-amino-5-oxopentanoate = 5-aminolevulinate [RHEA:14265]

Sub-pathway: coproporphyrinogen-III from 5-aminolevulinate
Step 1 of 4: porphobilinogen synthase (EC 4.2.1.24). Genes: hemB (C772_02859, M7ND61)
  2 5-aminolevulinate = porphobilinogen + 2 H2O + H(+) [RHEA:24064]
Step 3 of 4: uroporphyrinogen-III synthase (EC 4.2.1.75). Genes: C772_02858 (M7NDD3)
  hydroxymethylbilane = uroporphyrinogen III + H2O [RHEA:18965]
Step 4 of 4: uroporphyrinogen decarboxylase (EC 4.1.1.37). Genes: hemE (C772_02691, M7NUL0)
  uroporphyrinogen III + 4 H(+) = coproporphyrinogen III + 4 CO2 [RHEA:19865]

Pathway: protoporphyrin-IX biosynthesis (porphyrin-containing compound metabolism) in Bhargavaea cecembensis DSE10.
